Pathway: Ascorbate and aldarate metabolism - Ruminococcus bicirculans (ex Wegman et al. 2014)
KEGG pathway rus00053
Organism: Ruminococcus bicirculans (ex Wegman et al. 2014) (Prokaryotes > Bacteria > Clostridia > Ruminococcus)
The steps and any description are KEGG's general ones. This genome's genes are matched to them by orthology.
Only part of this genome's gene assignments is listed here.
Class: Metabolism > Carbohydrate metabolism

UDP-GlcA/GalA biosynthesis, UDP-Glc => UDP-GlcA => UDP-GalA (module M00999, complete in this genome):
Step 1: UDP-glucose => UDP-glucuronate. UDP-glucose + H2O + 2 NAD+ <=> UDP-glucuronate + 2 NADH + 2 H+ (R00286, EC 1.1.1.22). Catalysed by UDPglucose 6-dehydrogenase: eps11H (RBI_I00596).
Step 2: UDP-glucuronate <=> UDP-D-galacturonate (R01385, EC 5.1.3.6). Catalysed by UDP-glucuronate 4-epimerase: RBI_I00595.

Further reactions:
  L-Ribulose 5-phosphate <=> D-Xylulose 5-phosphate (R05850, EC 5.1.3.4). Catalysed by L-ribulose-5-phosphate 4-epimerase: araD (RBI_I02034).

Modules complete in this genome:
  UDP-GlcA/GalA biosynthesis, UDP-Glc => UDP-GlcA => UDP-GalA (M00999)
